L-serine biosynthesis in Pseudoruegeria aquimaris

Class: Amino-acid biosynthesis. Proteins placed by automatic annotation (unreviewed entries).

Sub-pathway: L-serine from 3-phospho-D-glycerate
Step 1 of 3: phosphoglycerate dehydrogenase (EC 1.1.1.95); 2-oxoglutarate reductase (EC 1.1.1.399). Genes: serA (PSA7680_01322, A0A1Y5RYZ9)
  (2R)-3-phosphoglycerate + NAD(+) = 3-phosphooxypyruvate + NADH + H(+) [RHEA:12641]
  (R)-2-hydroxyglutarate + NAD(+) = 2-oxoglutarate + NADH + H(+) [RHEA:49612]
Step 2 of 3: phosphoserine transaminase (EC 2.6.1.52). Genes: serC (PSA7680_01321, A0A1Y5S0M6)
  O-phospho-L-serine + 2-oxoglutarate = 3-phosphooxypyruvate + L-glutamate [RHEA:14329]
Step 3 of 3: phosphoserine phosphatase (EC 3.1.3.3). Genes: serB (PSA7680_01319, A0A1Y5RZA6)
  O-phospho-L-serine + H2O = L-serine + phosphate [RHEA:21208]
  O-phospho-D-serine + H2O = D-serine + phosphate [RHEA:24873]
